# Penicillin and cephalosporin biosynthesis - Nocardioides jishulii
KEGG pathway noi00311
Organism: Nocardioides jishulii (Prokaryotes > Bacteria > Actinomycetota > Nocardioides)
The steps and any description are KEGG's general ones. This genome's genes are matched to them by orthology.
Only part of this genome's gene assignments is listed here.
Class: Metabolism > Biosynthesis of other secondary metabolites

Reactions:
- Penicillin => 6-Aminopenicillanate. Penicillin + H2O <=> Carboxylate + 6-Aminopenicillanate (R02170, EC 3.5.1.11). Catalysed by penicillin G amidase: FCL41_14165.
